Organism: Daucus carota
Source: MapMan bin assignment (PLAZA 5.0)

Genes assigned to this bin (2):
- DCAR_001510
- DCAR_017800

MapMan bin: RNA biosynthesis > transcriptional regulation > transcriptional repression > PPD-KIX repressor complex > component KIX
Identifier: 15.5.51.7.2
Parent bin: RNA biosynthesis > transcriptional regulation > transcriptional repression > PPD-KIX repressor complex
